Lipoprotein biosynthesis (diacylglyceryl transfer) in Corynebacterium vitaeruminis DSM 20294

Class: Protein modification. Proteins placed by automatic annotation (unreviewed entries).

Member: phosphatidylglycerol--prolipoprotein diacylglyceryl transferase (EC 2.5.1.145). Genes: lgt (B843_08700, W5Y2L2)
  L-cysteinyl-[prolipoprotein] + a 1,2-diacyl-sn-glycero-3-phospho-(1'-sn-glycerol) = an S-1,2-diacyl-sn-glyceryl-L-cysteinyl-[prolipoprotein] + sn-glycerol 1-phosphate + H(+) [RHEA:56712]
